A KEGG organism pathway
Organism: Streptomyces cathayae (Prokaryotes > Bacteria > Actinomycetota > Streptomyces)
Genes are placed on KEGG's reference pathway by orthology. The organism may not use every step.
Only part of this genome's gene assignments is listed here.

## Reaction sequence 1 (genes listed for only part of it)
Step 1: D-Glucose 1-phosphate => ADP-glucose. Reaction R00948.
Step 2: ADP-glucose => Amylose. Reaction R02421.
Step 3: Amylose <=> Starch (R02110, EC 2.4.1.18). Catalysed by 1,4-alpha-glucan branching enzyme: glgB (PYS65_11145), glgB (PYS65_33010).
Step 4: Starch => Maltodextrin. Starch + n H2O <=> (n+1) Maltodextrin (R11261, EC 3.2.1.68). Catalysed by isoamylase: glgX (PYS65_07590), glgX (PYS65_11080), glgX (PYS65_33040).
Step 5: Maltodextrin <=> 1-alpha-D-[(1->4)-alpha-D-Glucosyl](n-1)-alpha-D-glucopyranoside (R01824, EC 5.4.99.15). Catalysed by (1->4)-alpha-D-glucan 1-alpha-D-glucosylmutase: treY (PYS65_07595).
Step 6: 1-alpha-D-[(1->4)-alpha-D-Glucosyl](n-1)-alpha-D-glucopyranoside => alpha,alpha-Trehalose. 1-alpha-D-[(1->4)-alpha-D-Glucosyl](n-1)-alpha-D-glucopyranoside + H2O <=> alpha,alpha-Trehalose + Maltodextrin (R11256, EC 3.2.1.141). Catalysed by maltooligosyltrehalose trehalohydrolase: treZ (PYS65_07615).

## Reaction sequence 2
Step 1: Starch => D-Glucose 1-phosphate. Starch + Orthophosphate <=> Amylose + D-Glucose 1-phosphate (R02111, EC 2.4.1.1). Catalysed by glycogen phosphorylase: PYS65_11120; 4-alpha-glucanotransferase: malQ (PYS65_24040).
Step 2: D-Glucose 1-phosphate <=> D-Glucose 6-phosphate (R08639, EC 5.4.2.2). Catalysed by phosphoglucomutase: pgm (PYS65_33260).

## Further reactions
D-Glucose 1-phosphate => UDP-glucose. UTP + D-Glucose 1-phosphate <=> Diphosphate + UDP-glucose (R00289, EC 2.7.7.9). Catalysed by UTP--glucose-1-phosphate uridylyltransferase: galU (PYS65_21065).
D-Glucose => D-Glucose 6-phosphate. ATP + D-Glucose <=> ADP + D-Glucose 6-phosphate (R00299, EC 2.7.1.2). Catalysed by glucokinase: PYS65_06695.
D-Glucose 6-phosphate <=> D-Fructose 6-phosphate (R00771, EC 5.3.1.9). Catalysed by glucose-6-phosphate isomerase: pgi (PYS65_27730).
alpha,alpha'-Trehalose 6-phosphate => alpha,alpha-Trehalose. alpha,alpha'-Trehalose 6-phosphate + H2O <=> alpha,alpha-Trehalose + Orthophosphate (R02778, EC 3.1.3.12). Catalysed by trehalose 6-phosphate phosphatase: otsB (PYS65_19985).
Cellulose => Cellodextrin. Cellulose + H2O <=> Cellulose + Cellodextrin (R11307, EC 3.2.1.4). Catalysed by endoglucanase: PYS65_17510.
Cellodextrin <=> Cellobiose (R11308, EC 3.2.1.4). Catalysed by endoglucanase: PYS65_17510.
Starch <=> Dextrin + Maltose (R02112, EC 3.2.1.1). Catalysed by alpha-amylase: PYS65_26345; maltose alpha-D-glucosyltransferase / alpha-amylase: treS (PYS65_11135), treS (PYS65_33020).
Maltose <=> alpha,alpha-Trehalose (R01557, EC 5.4.99.16). Catalysed by maltose alpha-D-glucosyltransferase / alpha-amylase: treS.
Maltose => D-Glucose + Amylose. Amylose + n D-Glucose <=> n Maltose (R05196, EC 2.4.1.25). Catalysed by 4-alpha-glucanotransferase: malQ.
Maltodextrin => Maltose. Maltodextrin + H2O <=> Maltose (R11262, EC 3.2.1.1). Catalysed by alpha-amylase: PYS65_26345; maltose alpha-D-glucosyltransferase / alpha-amylase: treS.

This pathway is Starch and sucrose metabolism - Streptomyces cathayae.
KEGG pathway scay00500
Class: Metabolism > Carbohydrate metabolism
